CDP-diacylglycerol biosynthesis in Rhodocytophaga rosea

Class: Phospholipid metabolism. Proteins placed by automatic annotation (unreviewed entries).

Sub-pathway: CDP-diacylglycerol from sn-glycerol 3-phosphate
Step 3 of 3: phosphatidate cytidylyltransferase (EC 2.7.7.41). Genes: GXP67_14945 (A0A6C0GJ67)
  a 1,2-diacyl-sn-glycero-3-phosphate + CTP + H(+) = a CDP-1,2-diacyl-sn-glycerol + diphosphate [RHEA:16229]
